DUMP biosynthesis in Brucella cytisi

Class: Pyrimidine metabolism. Proteins placed by automatic annotation (unreviewed entries).

Sub-pathway: dUMP from dCTP (dUTP route)
Step 2 of 2: dUTP diphosphatase (EC 3.6.1.23). Genes: dut (BLA27_25990, A0A1J6HVG8)
  dUTP + H2O = dUMP + diphosphate + H(+) [RHEA:10248]
